# Fatty acid degradation - Cellulosilyticum lentocellum
KEGG pathway cle00071
Organism: Cellulosilyticum lentocellum (Prokaryotes > Bacteria > Clostridia > Cellulosilyticum)
The steps and any description are KEGG's general ones. This genome's genes are matched to them by orthology.
Class: Metabolism > Lipid metabolism

## Reactions
Hexadecanoic acid <=> Palmitoyl-CoA. ATP + Hexadecanoic acid + CoA <=> AMP + Palmitoyl-CoA + Diphosphate (R01280, EC 6.2.1.3). Catalysed by long-chain-fatty-acid---CoA ligase: Clole_3880.
Primary alcohol <=> Aldehyde. Primary alcohol + NAD+ <=> Aldehyde + NADH + H+ (R00623, EC 1.1.1.1). Catalysed by acetaldehyde dehydrogenase / alcohol dehydrogenase: Clole_0779, Clole_3867.
Aldehyde <=> Fatty acid. Aldehyde + NAD+ + H2O <=> Fatty acid + NADH + H+ (R00631, EC 1.2.1.3). Catalysed by aldehyde dehydrogenase (NAD+): Clole_2175.

## Modules complete in this genome
beta-Oxidation, acyl-CoA synthesis (M00086)
